EMBL GEMs Hymenobacter psychrophilus CGMCC 1 8975, a genome-scale metabolic model of Hymenobacter psychrophilus CGMCC 1 8975: subsystems with one or two reactions
The model file names no subsystems; reactions are grouped by the subsystem or pathway that their identifiers have in BiGG, VMH, KEGG or MetaCyc, so a group may be only a fragment of its pathway.

1. 2 succinyl 6 hydroxy 2 4 cyclohexadiene 1 carboxylate synthase, EC 2.2.1.9, 2.5.1.64, 4.1.1.71
   2-Oxoglutarate + H+ + Isochorismate => 2-Succinyl-6-hydroxy-2,4-cyclohexadiene-1-carboxylate + CO2 + Pyruvate  (cytosol)
   Genes: WP_092740555.1
Subsystem: Ubiquinone and other terpenoid-quinone biosynthesis

1. 3-oxoadipyl-CoA thiolase, EC 2.3.1.174
   CoA + 3-Oxoadipyl-CoA => Acetyl-CoA + Succinyl-CoA  (cytosol)
   Genes: WP_092740618.1
Subsystem: Benzoate degradation

1. 4-Aminobutyraldehyde:NAD+ oxidoreductase, EC 1.2.1.3
   4-Aminobutanal + H2O + NADP+ => 4-Aminobutanoate + 2 H+ + NADPH  (cytosol)
   Genes: WP_092738389.1
Subsystem: Urea cycle and metabolism of amino groups

1. Acyl-CoA dehydrogenase (butanoyl-CoA), EC 1.3.99.2
   Crotonoyl-CoA + H+ + NADH => Butanoyl-CoA + NAD+  (cytosol)
   Genes: WP_092738534.1 or WP_092741174.1 or WP_092742902.1
2. Acyl-CoA dehydrogenase (hexanoyl-CoA), EC 1.3.1.44
   H+ + Trans-Hex-2-enoyl-CoA + NADH => Hexanoyl-CoA (n-C6:0CoA) + NAD+  (cytosol)
   Genes: WP_092738534.1
Subsystem: Fatty Acid Degradation

1. Acetyl-CoA synthase (propionate), EC 6.2.1.17
   ATP + CoA + Propionate (n-C3:0) => AMP + Propanoyl-CoA + Diphosphate  (cytosol)
   Genes: WP_092737915.1
2. Propionyl-CoA carboxylase, EC 6.4.1.3
   ATP + Bicarbonate + Propanoyl-CoA => ADP + H+ + (S)-Methylmalonyl-CoA + Phosphate  (cytosol)
   Genes: WP_092739349.1 or (WP_092738492.1 and WP_092739349.1)
Subsystem: Propanoate metabolism

1. Deoxycytidine kinase, EC 2.7.1.145, 2.7.1.213, 2.7.1.74
   ATP + Deoxycytidine => ADP + DCMP + H+  (cytosol)
   Genes: WP_092739275.1
Subsystem: Nucleotides and nucleic acids

1. Adenylate kinase (d form)
   DAMP + DATP <=> 2 DADP  (cytosol)
   Genes: WP_092739489.1
Subsystem: Nucleotides

1. 4 amino 5 hydroxymethyl 2 methylpyrimidine synthetase
   5-amino-1-(5-phospho-D-ribosyl)imidazole + H2O => 4-Amino-5-hydroxymethyl-2-methylpyrimidine + Glycolaldehyde + 0.5 O2 + Phosphate  (cytosol)
   Genes: WP_092741655.1
Subsystem: Coenzymes and prosthetic groups

1. AICART2, EC 6.3.4.23
   5-Amino-1-(5-Phospho-D-ribosyl)imidazole-4-carboxamide + ATP + Formate => ADP + 5-Formamido-1-(5-phospho-D-ribosyl)imidazole-4-carboxamide + Phosphate  (cytosol)
2. Deoxyadenosine kinase, EC 2.7.1.76
   ATP + Deoxyadenosine => ADP + DAMP + H+  (cytosol)
   Genes: WP_092739275.1
Subsystem: Purine metabolism

1. Phosphoribosylaminoimidazole carboxylase  ATP dependent
   5-amino-1-(5-phospho-D-ribosyl)imidazole + ATP + CO2 + H2O => 5-amino-1-(5-phospho-D-ribosyl)imidazole-4-carboxylate + ADP + 2 H+ + Phosphate  (cytosol)
   Genes: WP_092743114.1 and WP_092743116.1
Subsystem: Purine metabolism (De novo)

1. Phosphoribosylaminoimidazole carboxylase, EC 4.1.1.21
   5-amino-1-(5-phospho-D-ribosyl)imidazole + CO2 <=> 5-amino-1-(5-phospho-D-ribosyl)imidazole-4-carboxylate + H+  (cytosol)
   Genes: WP_092743114.1 and WP_092743116.1
Subsystem: IMP Biosynthesis

1. Alcohol dehydrogenase  glycerol  NADP, EC 1.1.1.72
   D-Glyceraldehyde + H+ + NADPH => Glycerol + NADP+  (cytosol)
   Genes: WP_092738155.1 or WP_092739217.1
2. D-Glyceraldehyde dehydrogenase, EC 1.2.1.3
   D-Glyceraldehyde + H2O + NAD+ => (R)-Glycerate + 2 H+ + NADH  (cytosol)
   Genes: WP_092738389.1 or WP_092741018.1 or WP_092741566.1
Subsystem: Glycerolipid metabolism

1. Peroxidase (multiple substrates), EC 1.11.1.7
   Hydrogen peroxide + Methanol => Formaldehyde + 2 H2O  (cytosol)
   Genes: WP_092738295.1
2. Aldehyde dehydrogenase  formaldehyde  NAD, EC 1.2.1.46
   Formaldehyde + H2O + NAD+ => Formate + 2 H+ + NADH  (cytosol)
   Genes: WP_092741018.1 or WP_092741352.1 or WP_092741566.1
Subsystem: Redox Metabolism

1. Aldehyde dehydrogenase (indole-3-acetaldehyde, NAD), EC 1.2.1.3
   H2O + NAD+ + Indole 3 acetaldehyde => 2 H+ + NADH + Indole 3 acetate  (cytosol)
   Genes: WP_092741018.1
Subsystem: Tryptophan metabolism

1. S-adenosylmethione:2-demthylmenaquinone methyltransferase (menaquinone 8)
   2-Demethylmenaquinone 8 + S-Adenosyl-L-methionine + H+ => S-Adenosyl-L-homocysteine + Menaquinol 8  (cytosol)
   Genes: WP_092739572.1
Subsystem: Ubiquinone Biosynthesis

1. Amylose hydrolysis by alpha-1,4-amylase
   199 H2O + Amylose (n=300 repeat units, alpha-1,4-glc) => 100 D-Glucose + 100 Maltose  (extracellular space)
   Genes: WP_092739926.1
Subsystem: Starch metabolism

1. Anthranilate synthase 2, EC 4.1.3.27
   Chorismate + Ammonium => Anthranilate + H+ + H2O + Pyruvate  (cytosol)
   Genes: WP_092737147.1 and WP_092737572.1
Subsystem: Phenylalanine, tyrosine and tryptophan biosynthesis

1. Arginase, EC 3.5.3.1
   L-Arginine + H2O => Ornithine + Urea  (cytosol)
   Genes: WP_092740239.1
Subsystem: Urea cycle/amino group metabolism

1. Cellobiose phosphorylase, EC 2.4.1.20
   Phosphate + Cellobiose <=> D-Glucose 1-phosphate + D-Glucose  (cytosol)
Subsystem: Cellulose Metabolism

1. Cyanophycinase
   2 H2O + Cyanophycin (multi-Larginyl-poli [L--aspartic acid]) polimer (n+2) => L-Arginine + L-Aspartate + Cyanophycin (multi-Larginyl-poli [L--aspartic acid]) polimer (n)  (cytosol)
   Genes: WP_092737371.1
2. Cyanophycin sinthetase
   L-Arginine + L-Aspartate + 2 ATP + Cyanophycin (multi-Larginyl-poli [L--aspartic acid]) polimer (n) => 2 ADP + 2 H+ + 2 Phosphate + Cyanophycin (multi-Larginyl-poli [L--aspartic acid]) polimer (n+2)  (cytosol)
   Genes: WP_092738955.1
Subsystem: cyanophycin metabolism

1. DHORD3, EC 1.3.3.1
   (S)-Dihydroorotate + Menaquinone 6 <=> Orotate + Menaquinol 6  (cytosol)
   Genes: WP_092743107.1
Subsystem: UTP/CTP de novo Synthesis

1. 1,2-Dihydroxy-1,2-dihydrophenylacetyl-CoA Hydratase/Isomerase/Ketothiolase complex
   CoA + 2 H2O + 1,2-Dihydroxy-1,2-dihydrophenylacetyl-CoA => (3S)-3-Hydroxyadipyl-CoA + Acetyl-CoA + H+ + H2  (cytosol)
Subsystem: Phenylacetyl-CoA pathway

1. Fatty acid  CoA ligase  hexadecanoate, EC 6.2.1.3
   ATP + CoA + Hexadecanoate (n-C16:0) => AMP + Palmitoyl-CoA (n-C16:0CoA) + Diphosphate  (cytosol)
   Genes: WP_092741887.1 or WP_092742887.1
Subsystem: Fatty acid activation

1. Fatty acid oxidation (octadecanoate)
   ATP + 9 CoA + 8 FAD + 8 H2O + 8 NAD+ + Octadecanoate (n-C18:0) => 9 Acetyl-CoA + AMP + 8 FADH2 + 8 H+ + 8 NADH + Diphosphate  (cytosol)
2. FAS200
   3 H+ + Malonyl-CoA + 2 NADPH + Octadecanoate (n-C18:0) => CO2 + CoA + H2O + 2 NADP+ + Arachidic acid  (cytosol)
Subsystem: Fatty Acid Metabolism

1. Formate dehydrogenase, EC 1.2.1.2
   Formate + NAD+ => CO2 + NADH  (cytosol)
   Genes: WP_092739775.1 and WP_092739779.1
Subsystem: Methane metabolism

1. Formate Dehydrogenase(Ferredoxin dependent)
   CO2 + H+ + Ferredoxin (reduced form 4:2) => Formate + Ferredoxin (oxidized form 4:2)  (cytosol)
   Genes: WP_092742050.1
2. 5,10-methylenetetrahydrofolate reductase (Ferredoxin) Electron bifurcating
   H+ + 5,10-Methylenetetrahydrofolate + 2 NADH + Ferredoxin (oxidized form 4:2) <=> 5-Methyltetrahydrofolate + 2 NAD+ + Ferredoxin (reduced form 4:2)  (cytosol)
Subsystem: Wood Ljungadhl Pathway

1. Quinon:iron(III) oxidoreductase
   2 Fe3+ [extracellular space] + Ubiquinol [cytosol] => 2 Fe2+ [extracellular space] + 2 H+ [extracellular space] + Ubiquinone [cytosol]
2. NADH dehydrogenase
   3 H+ [cytosol] + NADH [cytosol] + Ubiquinone [cytosol] => NAD+ [cytosol] + 2 H+ [extracellular space] + Ubiquinol [cytosol]
   Genes: WP_092741288.1
Subsystem: Energy Metabolism

1. Ferredoxin---NADP+ reductase, EC 1.18.1.2
   H+ + NADP+ + 2 Reduced ferredoxin <=> NADPH + 2 Oxidized ferredoxin  (cytosol)
Subsystem: Photosynthesis

1. GADktpp, EC 1.1.99.3
   FAD [cytosol] + D-Gluconate [periplasm] <=> FADH2 [cytosol] + 2-Dehydro-D-gluconate [periplasm]
   Genes: WP_092738024.1 and WP_092739956.1
Subsystem: Glycolysis

1. Glycine-cleavage complex, EC 1.4.4.2
   Glycine + H+ + Lipoylprotein => CO2 + S Aminomethyldihydrolipoylprotein  (cytosol)
Subsystem: Glycine, serine and threonine metabolism

1. Glycine cleavage complex, EC 2.1.2.10
   5,6,7,8-Tetrahydrofolate + S Aminomethyldihydrolipoylprotein => 5,10-Methylenetetrahydrofolate + Ammonium + Dihydrolipolprotein  (cytosol)
   Genes: WP_092738863.1 or (WP_092738623.1 and WP_092738863.1)
Subsystem: One carbon pool by folate

1. Glycolate oxidase, EC 1.1.3.15
   Glycolate + O2 => Glyoxylate + Hydrogen peroxide  (cytosol)
   Genes: WP_092742204.1
2. Glyoxylate oxidase
   Glyoxylate + H2O + NAD+ => 2 H+ + NADH + Oxalate  (cytosol)
   Genes: WP_092738389.1 or WP_092741018.1 or WP_092741566.1
Subsystem: Glyoxylate and dicarboxylate metabolism

1. Glycogen hydrolysis by samylases
   1124 H2O + Glycogen (n=1500 repeat units) (glc alpha 1,4/6 glc) => 750 D-Glucose + 375 Maltose  (extracellular space)
   Genes: WP_092739926.1
Subsystem: Glycogen Metabolism

1. Glutathione peridoxase, EC 1.11.1.9
   2 Reduced glutathione + Hydrogen peroxide => Oxidized glutathione + 2 H2O  (cytosol)
   Genes: WP_092740255.1
2. 5-Oxoproline amidohydrolase (ATP-hydrolysing) (ir), EC 3.5.2.9
   ATP + 2 H2O + 5-Oxoproline => ADP + L-Glutamate + H+ + Phosphate  (cytosol)
Subsystem: Glutathione metabolism

1. G glutamyltransferase, EC 2.3.2.2
   L-Alanine + Reduced glutathione => Cys-Gly + 5 L Glutamyl L alanine  (cytosol)
   Genes: WP_092739201.1
Subsystem: Other Amino Acid Metabolism

1. 3-(3-hydroxyphenyl)propionate transport via proton symport, reversible
   3-(3-hydroxy-phenyl)propionate [extracellular space] + H+ [extracellular space] <=> 3-(3-hydroxy-phenyl)propionate [cytosol] + H+ [cytosol]
   Genes: WP_092738694.1
Subsystem: Putative Transporters

1. Isocitrate dehydrogenase (NAD), EC 1.1.1.41
   Isocitrate + NAD+ <=> 2-Oxoglutarate + CO2 + NADH  (cytosol)
   Genes: WP_092740197.1
Subsystem: Citrate cycle (TCA cycle)

1. B-ketoacyl synthetase (palmitate, n-C16:0), EC 2.3.1.85
   Acetyl-CoA + 20 H+ + 7 Malonyl-CoA + 14 NADPH => 7 CO2 + 8 CoA + 6 H2O + Hexadecanoate (n-C16:0) + 14 NADP+  (cytosol)
   Genes: WP_092738725.1 and WP_092740253.1
Subsystem: Fatty acid elongation

1. Alpha glucosidase, EC 3.2.1.20
   H2O + Maltose => 2 D-Glucose  (cytosol)
   Genes: WP_092739785.1
Subsystem: Starch and sucrose metabolism

1. Methylmalonate-semialdehyde dehydrogenase (propanol), EC 1.2.1.87
   CoA + NAD+ + Propanal <=> H+ + NADH + Propanoyl-CoA  (cytosol)
Subsystem: 1 2 Propanediol Catabolism

1. NAPRTase, EC 2.4.2.11
   H+ + Nicotinate + 5-Phospho-alpha-D-ribose 1-diphosphate => Nicotinate D-ribonucleotide + Diphosphate  (cytosol)
   Genes: WP_092738650.1
Subsystem: Nicotinate and nicotinamide metabolism

1. Ammomnium proton dissociation
   H+ + Ammonia <=> Ammonium  (cytosol)
   Genes: none (spontaneous)
Subsystem: Other

1. Nucleoside-triphosphatase (ATP), EC 3.6.4.9
   ATP + H2O => ADP + H+ + Phosphate  (cytosol)
   Genes: WP_092737475.1 or WP_092740477.1 or WP_092742396.1
2. ATP maintenance requirement, EC 3.6.1.15, 3.6.1.3, 3.6.1.5
   ATP + H2O => ADP + H+ + Phosphate  (cytosol)
   Genes: none (spontaneous)
Subsystem: Biomass and maintenance functions

1. NTRARz
   Nitrate + Reduced thioredoxin => H2O + Nitrite + Oxidized thioredoxin  (cytosol)
   Genes: WP_092737473.1
Subsystem: Nitrite metabolism

1. Rhamnosyltransferase (LPS O16 antigen biosynthesis)
   DTDP-L-rhamnose + Undecaprenyl diphospho N-acetyl-glucosamine => DTDP + H+ + Rhamanosyl-N-acetylglucosamyl-undecaprenyl diphosphate  (cytosol)
   Genes: WP_092736657.1
Subsystem: Arabinogalactan biosynthesis

1. Phenylacetic acid transport via outer membrane porin
   Phenylacetic acid [extracellular space] <=> Phenylacetic acid [periplasm]
   Genes: WP_092740599.1
Subsystem: Aromatic Acid Breakdown

1. Pyruvate dehydrogenase (lipoamide), EC 1.2.4.1
   H+ + Pyruvate + Lipoamide => CO2 + S-Acetyldihydrolipoamide  (cytosol)
   Genes: WP_092738988.1
2. Pyruvate dehydrogenase (dihydrolipoamide) reversible, EC 2.3.1.12
   CoA + S-Acetyldihydrolipoamide <=> Acetyl-CoA + Dihydrolipoamide  (cytosol)
Subsystem: Gluconeogenesis

1. Phenylacetyl-CoA oxygenase/reductase
   H2 + O2 + Phenylacetyl-CoA => 1,2-Dihydroxy-1,2-dihydrophenylacetyl-CoA  (cytosol)
   Genes: WP_092736727.1 and WP_092738264.1 and WP_092738265.1 and WP_092738267.1 and WP_092738343.1
Subsystem: Phenylalanine metabolism

1. Polyphosphate kinase
   ATP + Diphosphate => ADP + Inorganic triphosphate  (cytosol)
   Genes: WP_092738219.1 or WP_092738656.1 or WP_092740040.1
2. Polyphosphate kinase
   ATP + Phosphate => ADP + Diphosphate  (cytosol)
   Genes: WP_092738656.1 or WP_092740040.1
Subsystem: Respiration

1. Pyridoxine oxidase, EC 1.4.3.5
   O2 + Pyridoxine => Hydrogen peroxide + Pyridoxal  (cytosol)
   Genes: WP_092743290.1
Subsystem: Vitamin B6 metabolism

1. Pyridoxal oxidase, EC 1.4.3.5
   2 Hydrogen peroxide + Pyridoxamine => 2 H2O + Ammonium + 0.5 O2 + Pyridoxal  (cytosol)
   Genes: WP_092743290.1
Subsystem: Pyridoxine Metabolism

1. Raffinose hydrolase, EC 3.2.1.26
   H2O + Raffinose => D-Fructose + Melibiose  (periplasm)
Subsystem: Alternate Carbon source

1. Ribitol transport in via proton symporter
   H+ [extracellular space] + Ribitol [extracellular space] => H+ [cytosol] + Ribitol [cytosol]
2. Ribitol dehydrogenase, EC 1.1.1.56
   NAD+ + Ribitol <=> H+ + NADH + D-Ribulose  (cytosol)
   Genes: WP_092741465.1
Subsystem: Pentose and glucuronate interconversions

1. Ferredoxin-sulfite reductase, EC 1.8.7.1
   8 H+ + Sulfite + 6 Reduced ferredoxin => 3 H2O + Hydrogen sulfide + 6 Oxidized ferredoxin  (cytosol)
Subsystem: Sulfur Cysteine and methionine metabolism

1. Hydrogen peroxide reductase (thioredoxin), EC 1.11.1.16
   Hydrogen peroxide + Reduced thioredoxin => 2 H2O + Oxidized thioredoxin  (cytosol)
   Genes: (WP_092738227.1 and WP_092739940.1) or (WP_092738227.1 and WP_092742274.1)
Subsystem: Cofactor and Prosthetic Group Metabolism